Pathway: Lysine degradation - Caldicellulosiruptor changbaiensis
KEGG pathway ccha00310
Organism: Caldicellulosiruptor changbaiensis (Prokaryotes > Bacteria > other Bacillota > Caldicellulosiruptor)
Derived from the reference map by orthology, which does not show that the pathway is active here.
Class: Metabolism > Amino acid metabolism

Reactions
  5-Aminopentanoate <=> 5-Oxopentanoate. 5-Aminopentanoate + 2-Oxoglutarate <=> 5-Oxopentanoate + L-Glutamate (R02274, EC 2.6.1.48). Catalysed by 4-aminobutyrate aminotransferase / (S)-3-amino-2-methylpropionate transaminase / 5-aminovalerate transaminase: ELD05_12245.
  Enzyme N6-(dihydrolipoyl)lysine => Enzyme N6-(lipoyl)lysine. Enzyme N6-(dihydrolipoyl)lysine + NAD+ <=> Enzyme N6-(lipoyl)lysine + NADH + H+ (R07618, EC 1.8.1.4). Catalysed by dihydrolipoyl dehydrogenase: lpdA (ELD05_10555).
